robo2
Organism: Xenopus tropicalis

Receptors in cell-cell communication lists:
1. robo1: listed by ConnectomeDB2025; inferred from the human pair; PMID 12504588
2. robo2: listed by ConnectomeDB2025; inferred from the human pair; PMID 12504588